A KEGG organism pathway
Organism: Ralstonia wenshanensis (Prokaryotes > Bacteria > Betaproteobacteria > Ralstonia)
Projected from a reference pathway through KEGG orthologs, so not all of it need apply to this organism.

## Reaction sequence 1 (genes listed for only part of it)
Step 1: L-Glutamate => 4-Aminobutanoate. Reaction R00261. No gene is listed for this step.
Step 2: 4-Aminobutanoate <=> Succinate semialdehyde. 4-Aminobutanoate + 2-Oxoglutarate <=> Succinate semialdehyde + L-Glutamate (R01648, EC 2.6.1.19). Catalysed by 4-aminobutyrate aminotransferase: gabT (KOL96_24335).
Step 3: Succinate semialdehyde => Succinate. Succinate semialdehyde + NAD+ + H2O <=> Succinate + NADH + H+ (R00713, EC 1.2.1.16). Catalysed by succinate-semialdehyde dehydrogenase / glutarate-semialdehyde dehydrogenase: KOL96_24340, KOL96_00765, KOL96_05100, KOL96_06495, KOL96_11335. Alternatively: Succinate semialdehyde + NADP+ + H2O <=> Succinate + NADPH + H+ (R00714, EC 1.2.1.16, 1.2.1.79). Catalysed by succinate-semialdehyde dehydrogenase / glutarate-semialdehyde dehydrogenase: KOL96_24340, KOL96_00765, KOL96_05100, KOL96_06495, KOL96_11335.

## Further reactions
L-Glutamate <=> Ammonia + 2-Oxoglutarate. L-Glutamate + NAD+ + H2O <=> 2-Oxoglutarate + Ammonia + NADH + H+ (R00243, EC 1.4.1.2, 1.4.1.3). Catalysed by glutamate dehydrogenase (NAD(P)+): KOL96_09855; glutamate dehydrogenase: KOL96_05550.
L-Glutamate <=> Ammonia + 2-Oxoglutarate. L-Glutamate + NADP+ + H2O <=> 2-Oxoglutarate + Ammonia + NADPH + H+ (R00248, EC 1.4.1.13, 1.4.1.3). Catalysed by glutamate dehydrogenase (NAD(P)+): KOL96_09855; glutamate synthase (NADPH) large chain: KOL96_21670; glutamate synthase (NADPH) small chain: KOL96_21665.
L-Glutamine + 2-Oxoglutarate => L-Glutamate. 2 L-Glutamate + NADP+ <=> L-Glutamine + 2-Oxoglutarate + NADPH + H+ (R00114, EC 1.4.1.13). Catalysed by glutamate synthase (NADPH) large chain: KOL96_21670; glutamate synthase (NADPH) small chain: KOL96_21665.
L-Glutamine => Ammonia + L-Glutamate. L-Glutamine + H2O <=> L-Glutamate + Ammonia (R00256, EC 3.5.1.2, 6.3.5.5). Catalysed by glutaminase: KOL96_01555; carbamoyl-phosphate synthase large subunit: carB (KOL96_16555); carbamoyl-phosphate synthase small subunit: carA (KOL96_16565).
L-Glutamine => Carbamoyl phosphate. 2 ATP + L-Glutamine + HCO3- + H2O <=> 2 ADP + Orthophosphate + L-Glutamate + Carbamoyl phosphate (R00575, EC 6.3.5.5). Catalysed by carbamoyl-phosphate synthase large subunit: carB; carbamoyl-phosphate synthase small subunit: carA.
L-Glutamine => D-Glucosamine 6-phosphate. L-Glutamine + D-Fructose 6-phosphate <=> L-Glutamate + D-Glucosamine 6-phosphate (R00768, EC 2.6.1.16). Catalysed by glutamine---fructose-6-phosphate transaminase (isomerizing): glmS (KOL96_08290).
L-Glutamine => 5-Phosphoribosylamine. 5-Phosphoribosylamine + Diphosphate + L-Glutamate <=> L-Glutamine + 5-Phospho-alpha-D-ribose 1-diphosphate + H2O (R01072, EC 2.4.2.14). Catalysed by amidophosphoribosyltransferase: purF (KOL96_16925).
(S)-1-Pyrroline-5-carboxylate <=> L-Glutamate. (S)-1-Pyrroline-5-carboxylate + NAD+ + 2 H2O <=> L-Glutamate + NADH + H+ (R00707, EC 1.2.1.88). Catalysed by RHH-type transcriptional regulator, proline utilization regulon repressor / proline dehydrogenase / delta 1-pyrroline-5-carboxylate dehydrogenase: putA (KOL96_23055).
(S)-1-Pyrroline-5-carboxylate <=> L-Glutamate. (S)-1-Pyrroline-5-carboxylate + NADP+ + 2 H2O <=> L-Glutamate + NADPH + H+ (R00708, EC 1.2.1.88). Catalysed by RHH-type transcriptional regulator, proline utilization regulon repressor / proline dehydrogenase / delta 1-pyrroline-5-carboxylate dehydrogenase: putA.
L-Alanine <=> Pyruvate. L-Alanine + 2-Oxoglutarate <=> Pyruvate + L-Glutamate (R00258, EC 2.6.1.2). Catalysed by alanine-synthesizing transaminase: KOL96_14175.
L-Aspartate <=> Oxaloacetate. L-Aspartate + 2-Oxoglutarate <=> Oxaloacetate + L-Glutamate (R00355, EC 2.6.1.1). Catalysed by aspartate aminotransferase: KOL96_11320.
L-Aspartate => Oxaloacetate. L-Aspartate + H2O + Oxygen <=> Oxaloacetate + Ammonia + Hydrogen peroxide (R00357, EC 1.4.3.16). Catalysed by L-aspartate oxidase: nadB (KOL96_19350).
L-Asparagine => L-Aspartate. L-Asparagine + H2O <=> L-Aspartate + Ammonia (R00485, EC 3.5.1.1). Catalysed by L-asparaginase: KOL96_14075; L-asparaginase / beta-aspartyl-peptidase: KOL96_14440.
L-Aspartate => N6-(1,2-Dicarboxyethyl)-AMP. GTP + IMP + L-Aspartate <=> GDP + Orthophosphate + N6-(1,2-Dicarboxyethyl)-AMP (R01135, EC 6.3.4.4). Catalysed by adenylosuccinate synthase: KOL96_13410.
N6-(1,2-Dicarboxyethyl)-AMP => Fumarate. N6-(1,2-Dicarboxyethyl)-AMP <=> Fumarate + AMP (R01083, EC 4.3.2.2). Catalysed by adenylosuccinate lyase: purB (KOL96_20405).
L-Aspartate => N-Carbamoyl-L-aspartate. Carbamoyl phosphate + L-Aspartate <=> Orthophosphate + N-Carbamoyl-L-aspartate (R01397, EC 2.1.3.2). Catalysed by aspartate carbamoyltransferase catalytic subunit: KOL96_11145.
L-Aspartate => N-(L-Arginino)succinate. ATP + L-Citrulline + L-Aspartate <=> AMP + Diphosphate + N-(L-Arginino)succinate (R01954, EC 6.3.4.5). Catalysed by argininosuccinate synthase: argG (KOL96_19865).
N-(L-Arginino)succinate => Fumarate. N-(L-Arginino)succinate <=> Fumarate + L-Arginine (R01086, EC 4.3.2.1). Catalysed by argininosuccinate lyase: argH (KOL96_18905).

## Compounds on the reference map, across all species
Ammonia; Pyruvate; L-Glutamate; 2-Oxoglutarate; Oxaloacetate; L-Alanine; Succinate; L-Aspartate; L-Glutamine; Fumarate; L-Asparagine; Citrate; Carbamoyl phosphate; Succinate semialdehyde; 4-Aminobutanoate; D-Glucosamine 6-phosphate; D-Aspartate; N-Carbamoyl-L-aspartate; 2-Oxoglutaramate; N-Acetyl-L-aspartate; 2-Oxosuccinamate; 5-Phosphoribosylamine; N-(L-Arginino)succinate; N6-(1,2-Dicarboxyethyl)-AMP; (S)-1-Pyrroline-5-carboxylate; N-Acetylaspartylglutamate; beta-Citryl-L-glutamate; N-Acetylaspartylglutamylglutamate

This pathway is Alanine, aspartate and glutamate metabolism - Ralstonia wenshanensis.
KEGG pathway rwe00250
Class: Metabolism > Amino acid metabolism

## Related pathways
Glycolysis / Gluconeogenesis; Citrate cycle (TCA cycle); Arginine biosynthesis; Purine metabolism; Pyrimidine metabolism; Glycine, serine and threonine metabolism; Monobactam biosynthesis; Lysine biosynthesis; Arginine and proline metabolism; Histidine metabolism; beta-Alanine metabolism; Cyanoamino acid metabolism; D-Amino acid metabolism; Glutathione metabolism; Amino sugar and nucleotide sugar metabolism; Pyruvate metabolism; Glyoxylate and dicarboxylate metabolism; Butanoate metabolism; C5-Branched dibasic acid metabolism; Nicotinate and nicotinamide metabolism; Pantothenate and CoA biosynthesis; Porphyrin metabolism; Nitrogen metabolism
